# Gpn3
Organism: Mus musculus (translated from human by orthology)
Identifier: Q9D3W4
Protein name: GPN-loop GTPase 3

Regulation collected from pathway and interaction resources:
1. Hif1a (Hypoxia-inducible factor 1-alpha) regulates transcription of Gpn3 [HTRIdb; PMID 19828020]
2. Binding partners, no direction known: Gpn1 [HINT, IntAct; PMID 25241168, 32985767, 33961781]; Med9 [HINT, SPIKE; PMID 15175163, 35271311, 17145710]